Protoheme biosynthesis in Aurantimonas manganoxydans SI85-9A1

Class: Porphyrin-containing compound metabolism. Proteins placed by automatic annotation (unreviewed entries).

Sub-pathway: protoheme from protoporphyrin-IX
Step 1 of 1: protoporphyrin ferrochelatase (EC 4.98.1.1); coproporphyrin ferrochelatase (EC 4.99.1.9). Genes: hemH (SI859A1_00801, Q1YK45)
  heme b + 2 H(+) = protoporphyrin IX + Fe(2+) [RHEA:22584]
  Fe-coproporphyrin III + 2 H(+) = coproporphyrin III + Fe(2+) [RHEA:49572]
